Protein export - Pyricularia grisea
KEGG pathway pgri03060
Organism: Pyricularia grisea (Eukaryotes > Fungi > Ascomycetes > Sordariomycetes)
Genes are placed on KEGG's reference pathway by orthology. The organism may not use every step.
Class: Genetic Information Processing > Folding, sorting and degradation

The protein export is the active transport of proteins from the cytoplasm to the exterior of the cell, or to the periplasmic compartment in Gram-negative bacteria. The sec dependent pathway is the general protein export system that transports newly synthesized proteins into or across the cell membrane. The translocation channel is formed from a conserved trimeric membrane protein complex, called the Sec61/SecY complex. The twin-arginine translocation (Tat) pathway is another protein transport system that transports folded proteins in bacteria, archaea, and chloroplasts. Many Tat systems comprise three functionally different membrane proteins, TatA, TatB, and TatC, but TatA and TatE seem to have overlapping functions, with TatA having by far the more important role.

## Genes
PgNI_01440: uncharacterized protein [K03217]
PgNI_01907: uncharacterized protein [K03106; EC 3.6.5.4]
PgNI_01474: uncharacterized protein [K10956]
PgNI_00354: uncharacterized protein [K09481]
PgNI_10657: hypothetical protein [K07342]
PgNI_01691: uncharacterized protein [K12275]
PgNI_09393: uncharacterized protein [K09540]
PgNI_05659: hypothetical protein [K09490; EC 5.6.1.10]
PgNI_00445: uncharacterized protein [K03104]
PgNI_05984: hypothetical protein [K03108]
PgNI_11488: hypothetical protein [K03107]
PgNI_06967: uncharacterized protein [K03105]
PgNI_10747: hypothetical protein [K13431]
PgNI_02490: uncharacterized protein [K12272]
PgNI_01582: uncharacterized protein [K01551; EC 7.3.2.7, 7.3.-.-]
PgNI_03512: uncharacterized protein [K23387]
PgNI_09708: uncharacterized protein [K23388]
PgNI_06619: hypothetical protein [K16365]
PgNI_07594: uncharacterized protein [K22384]
PgNI_08148: uncharacterized protein [K22386]
PgNI_09957: uncharacterized protein [K27164]
PgNI_01647: uncharacterized protein [K27165]
PgNI_04563: uncharacterized protein [K12946; EC 3.4.-.-]
PgNI_11675: uncharacterized protein [K13280; EC 3.4.21.89]
PgNI_06890: uncharacterized protein [K09647; EC 3.4.21.-]
